EMBL GEMs Polaribacter reichenbachii 6Alg 8T: Sterol Biosynthesis
Organism: Polaribacter reichenbachii 6Alg 8T
3 reactions and 2 genes.
The model file names no subsystems; reactions are grouped by the subsystem or pathway that their identifiers have in BiGG, VMH, KEGG or MetaCyc, so a group may be only a fragment of its pathway.

1. Mevalonate kinase  atp, EC 2.7.1.36
   ATP + R Mevalonate → ADP + H+ + R 5 Phosphomevalonate  (cytosol)
   Genes: WP_068359334.1

2. Phosphomevalonate kinase, EC 2.7.4.2
   ATP + R 5 Phosphomevalonate → ADP + R 5 Diphosphomevalonate  (cytosol)

3. Diphosphomevalonate decarboxylase, EC 4.1.1.33
   ATP + R 5 Diphosphomevalonate → ADP + CO2 + Isopentenyl diphosphate + Phosphate  (cytosol)
   Genes: WP_068363409.1